S-adenosyl-L-methionine biosynthesis in Polyporus arcularius HHB13444

Class: Amino-acid biosynthesis. Proteins placed by automatic annotation (unreviewed entries).

Sub-pathway: S-adenosyl-L-methionine from L-methionine
Step 1 of 1: methionine adenosyltransferase (EC 2.5.1.6). Genes: K466DRAFT_480977 (A0A5C3PQX4)
  L-methionine + ATP + H2O = S-adenosyl-L-methionine + phosphate + diphosphate [RHEA:21080]

Not placed at a step:
Other members. Genes: K466DRAFT_595289 (A0A5C3PWS6)
